A KEGG organism pathway
Organism: Candidatus Megaera endosymbiont of Mesostigma viride (Prokaryotes > Bacteria > Alphaproteobacteria > Megaera)
Derived from the reference map by orthology, which does not show that the pathway is active here.

[Reactions]
- L-Asparaginyl-tRNA(Asn) => L-Aspartyl-tRNA(Asn). L-Asparaginyl-tRNA(Asn) + L-Glutamate + Orthophosphate + ADP <=> L-Aspartyl-tRNA(Asn) + L-Glutamine + ATP + H2O (R04212, EC 6.3.5.6). Catalysed by aspartyl-tRNA(Asn)/glutamyl-tRNA(Gln) amidotransferase subunit A: gatA (LF888_04195); aspartyl-tRNA(Asn)/glutamyl-tRNA(Gln) amidotransferase subunit B: gatB (LF888_04190); aspartyl-tRNA(Asn)/glutamyl-tRNA(Gln) amidotransferase subunit C: gatC (LF888_04200).
- Glutaminyl-tRNA => L-Glutamyl-tRNA(Gln). Glutaminyl-tRNA + L-Glutamate + Orthophosphate + ADP <=> L-Glutamyl-tRNA(Gln) + L-Glutamine + ATP + H2O (R03905, EC 6.3.5.7). Catalysed by aspartyl-tRNA(Asn)/glutamyl-tRNA(Gln) amidotransferase subunit A: gatA; aspartyl-tRNA(Asn)/glutamyl-tRNA(Gln) amidotransferase subunit B: gatB; aspartyl-tRNA(Asn)/glutamyl-tRNA(Gln) amidotransferase subunit C: gatC.
- L-Glutamate => L-Glutamyl-tRNA(Glu). tRNA(Glu) + L-Glutamate + ATP <=> L-Glutamyl-tRNA(Glu) + Diphosphate + AMP (R05578, EC 6.1.1.17). Catalysed by glutamyl-tRNA synthetase: gltX (LF888_00590), gltX (LF888_01185).

[Other genes on the map]
- LF888_02405: tRNA-Ala [K14218]
- LF888_04585: tRNA-Ala [K14218]
- LF888_00525: tRNA-Arg [K14219]
- LF888_03285: tRNA-Arg [K14219]
- LF888_04330: tRNA-Arg [K14219]
- LF888_05450: tRNA-Arg [K14219]
- LF888_03370: tRNA-Asn [K14220]
- LF888_06305: tRNA-Asp [K14221]
- LF888_06040: tRNA-Cys [K14222]
- LF888_04035: tRNA-Gln [K14223]
- LF888_05685: tRNA-Glu [K14224]
- LF888_03235: tRNA-Gly [K14225]
- LF888_03595: tRNA-Gly [K14225]
- LF888_02320: tRNA-His [K14226]
- LF888_03085: tRNA-Ile [K14227]
- LF888_02815: tRNA-Leu [K14228]
- LF888_04415: tRNA-Leu [K14228]
- LF888_04485: tRNA-Leu [K14228]
- LF888_05370: tRNA-Leu [K14228]
- LF888_04355: tRNA-Lys [K14229]
- LF888_04290: tRNA-Met [K14230]
- LF888_05480: tRNA-Met [K14230]
- LF888_05900: tRNA-Met [K14230]
- LF888_01460: tRNA-Phe [K14231]
- LF888_02730: tRNA-Pro [K14232]
- LF888_00035: tRNA-Ser [K14233]
- LF888_04270: tRNA-Ser [K14233]
- LF888_06365: tRNA-Ser [K14233]
- LF888_00120: tRNA-Thr [K14234]
- LF888_00840: tRNA-Thr [K14234]
- LF888_00735: tRNA-Trp [K14235]
- LF888_03600: tRNA-Tyr [K14236]
- LF888_01825: tRNA-Val [K14237]
- LF888_04120: tRNA-Val [K14237]

This pathway is Aminoacyl-tRNA biosynthesis - Candidatus Megaera endosymbiont of Mesostigma viride.
KEGG pathway menm00970
Class: Genetic Information Processing > Translation
